One subsystem of EMBL GEMs Mycobacterium gordonae DSM 44160, a genome-scale metabolic model of Mycobacterium gordonae DSM 44160: 4 reactions and 6 genes.
The model file names no subsystems; reactions are grouped by the subsystem or pathway that their identifiers have in BiGG, VMH, KEGG or MetaCyc, so a group may be only a fragment of its pathway.

reaction | equation | compartment | EC | gene rule | PMID
R R  butanediol dehydrogenase | NAD+ + R R 2 3 Butanediol <=> H+ + NADH + R Acetoin | cytosol | 1.1.1.4 | WP_065137590.1 or WP_069433034.1 | -
Acetoin dehydrogenase | NAD+ + R Acetoin => H+ + NADH + Diacetyl | cytosol | 1.1.1.303 | WP_065133952.1 | -
Acetoin dehydrogenase | NADP+ + R Acetoin => H+ + NADPH + Diacetyl | cytosol | - | WP_065133952.1 | -
HCO3 equilibration reaction | CO2 + H2O <=> H+ + Bicarbonate | cytosol | 4.2.1.1 | WP_065132066.1 or WP_065135634.1 or WP_082986529.1 (can also be spontaneous) | -

Genes: WP_065133952.1, WP_065137590.1, WP_069433034.1, WP_065132066.1, WP_065135634.1, WP_082986529.1

Subsystem: Butanoate metabolism